Streptococcus mutans NCTC10920
==============================

Carbohydrate-active enzymes of this genome, by CAZy family (locus or protein name [GenBank protein]).
Taxonomy ID: 1309
Lineage: cellular organisms; Bacteria; Bacillati; Bacillota; Bacilli; Lactobacillales; Streptococcaceae; Streptococcus
Glycoside Hydrolases (GH) in 28 proteins; GlycosylTransferases (GT) in 26 proteins; Carbohydrate Esterases (CE) in 1 proteins; Carbohydrate-Binding Modules (CBM) in 8 proteins

GH1 (5): NCTC10920_01248 (ArB) [VEI60245.1]; NCTC10920_01492 (LacG) [VEI60473.1]; NCTC10920_01219 (BglA) [VEI60216.1]; NCTC10920_00171 (Bgla5) (fragment) [VEI59220.1]; NCTC10920_00739 (Bgla4) [VEI59747.1]
GH8 (1): NCTC10920_01443 [VEI60424.1]
GH13 (4): NCTC10920_00753 (AmyS) [VEI59761.1]; NCTC10920_01765 (GtfA) [VEI60739.1]; NCTC10920_01763 (DexB) [VEI60737.1]; NCTC10920_01931 (TreA) [VEI60900.1]
GH23 (1): NCTC10920_01230 [VEI60227.1]
GH25 (2): NCTC10920_00814 [VEI59820.1]; NCTC10920_00928 (AtlA) [VEI59931.1]
GH32 (2): NCTC10920_00375 (Scrb2) [VEI59415.1]; NCTC10920_00373 (ScrB) [VEI59413.1]
GH33 (1): NCTC10920_00836 (NanB) [VEI59842.1]
GH36 (1): NCTC10920_01769 (AgaL) [VEI60743.1]
GH38 (1): NCTC10920_00168 (YbgG) [VEI59217.1]
GH66 (1): NCTC10920_01934 (DeX) [VEI60903.1]
GH68 (1): NCTC10920_01903 (SacB) [VEI60873.1]
GH70 (2): NCTC10920_01081 (Gtfc_3) [VEI60080.1]; NCTC10920_01204 (GtfB) [VEI60202.1]
GH73 (1): NCTC10920_00181 (LytG) [VEI59230.1]
GH77 (1): NCTC10920_01570 (MalQ) [VEI60549.1]
GHnc (1): NCTC10920_02050 (IsaA) [VEI61017.1]
GT1 (1): NCTC10920_02021 (OleD) [VEI60988.1]
GT2 (6): NCTC10920_01444 (PgaC) [VEI60425.1]; NCTC10920_01958 (YfdH) [VEI60925.1]; NCTC10920_00995 [VEI59997.1]; NCTC10920_01357 (HyaD) [VEI60349.1]; NCTC10920_00999 (YkoT) [VEI60001.1]; NCTC10920_00992 (KfoC) [VEI59994.1]
GT4 (4): NCTC10920_00754 (Mgta_1) [VEI59762.1]; NCTC10920_01014 (TagE) [VEI60016.1]; NCTC10920_00755 (Mgta_2) [VEI59763.1]; NCTC10920_00991 [VEI59993.1]
GT5 (1): NCTC10920_01550 (GlgA) [VEI60530.1]
GT8 (2): NCTC10920_01015 [VEI60017.1]; NCTC10920_01184 (GspA) [VEI60182.1]
GT28 (1): NCTC10920_01715 (MurG) [VEI60689.1]
GT35 (2): NCTC10920_01569 (GlgP) [VEI60548.1]; NCTC10920_01549 (MalP) [VEI60529.1]
GT51 (3): NCTC10920_00260 (PbpD) [VEI59302.1]; NCTC10920_00296 (Pona_1) [VEI59337.1]; NCTC10920_00553 (Pona_2) [VEI59577.1]
GT111 (1): NCTC10920_01359 (WciB) [VEI60351.1]
GT113 (1): NCTC10920_01008 [VEI60010.1]
GT119 (2): NCTC10920_00819 (FtsW) [VEI59825.1]; NCTC10920_00893 (RodA) [VEI59897.1]
GT125 (1): NCTC10920_01666 [VEI60642.1]
GT131 (1): NCTC10920_01358 [VEI60350.1]
CE9 (1): NCTC10920_00531 (NagA) [VEI59556.1]
CBM13+CBM13 (1): NCTC10920_01000 (GmuG) [VEI60002.1]
CBM41+CBM48+GH13 (1): NCTC10920_01554 (AmyX) (fragment) [VEI60534.1]
CBM48+GH13 (1): NCTC10920_01553 (GlgB) [VEI60533.1]
CBM50 (3): NCTC10920_01758 (Sle1) [VEI60732.1]; NCTC10920_02051 (LytE) [VEI61018.1]; NCTC10920_00054 [VEI59120.1]
CBM66+GH32+CBM66 (1): NCTC10920_00182 (Frua_1) [VEI59231.1]